Quorum sensing - Gordonia sp. KTR9
KEGG pathway gor02024
Organism: Gordonia sp. KTR9 (Prokaryotes > Bacteria > Actinomycetota > Gordonia)
Derived from the reference map by orthology, which does not show that the pathway is active here.
Class: Cellular Processes > Cellular community - prokaryotes

Quorum sensing (QS) is a regulatory system that allows bacteria to share information about cell density and adjust gene expression accordingly. All QS bacteria produce and release chemical signal molecules called autoinducers (AIs) that increase in concentration as a function of cell density. The most commonly studied AIs belong to one of the following three categories: acylated homoserine lactones, also referred to as AI-1, used by Gram-negative bacteria; peptide signals, used by Gram-positive bacteria; and AI-2, used by both Gram-negative and Gram-positive bacteria. QS can be divided into at least 4 steps: production of AIs by the bacterial cell; release of AIs, either actively or passively, into the surrounding environment; recognition of AIs by specific receptors; and leading to changes in gene regulation once they exceed a threshold concentration. The processes controlled by QS include virulence, competence, conjugation, antibiotic production, motility, sporulation, and biofilm formation.

## Genes
* KTR9_2945: anthranilate synthase [K01657; EC 4.1.3.27]
* KTR9_1613: phospho-2-dehydro-3-deoxyheptonate aldolase / 3-deoxy-D-arabino-heptulosonate 7-phosphate synthase [K01626; EC 2.5.1.54]
* KTR9_3028: 3-deoxy-D-arabino-heptulosonate 7-phosphate (DAHP) synthase [K01626; EC 2.5.1.54]
* KTR9_4018: transcriptional response regulators [K07667]
* KTR9_0340: Glutamate decarboxylase-related PLP-dependent protein [K01580; EC 4.1.1.15]
* KTR9_2773: ABC-type branched-chain amino acid transport systems, periplasmic component [K01999]
* KTR9_2779: hypothetical protein [K01999]
* KTR9_2825: ABC-type branched-chain amino acid transport systems, periplasmic component [K01999]
* KTR9_4229: putative branched-chain amino acid transport system [K01999]
* KTR9_2769: Branched-chain amino acid ABC-type transport system, permease component [K01997]
* KTR9_2770: ABC-type branched-chain amino acid transport system, permease component [K01998]
* KTR9_2771: ABC-type branched-chain amino acid transport systems, ATPase component [K01995]
* KTR9_2823: ABC-type branched-chain amino acid transport systems, ATPase component [K01995]
* KTR9_4231: ABC-type branched-chain amino acid transport systems, ATPase component [K01995]
* KTR9_2772: ABC-type branched-chain amino acid transport systems, ATPase component [K01996]
* KTR9_2781: ABC-type branched-chain amino acid transport systems, ATPase component [K01996]
* KTR9_2822: ABC-type branched-chain amino acid transport systems, ATPase component [K01996]
* KTR9_4232: ABC-type branched-chain amino acid transport systems, ATPase component [K01996]
* KTR9_0304: Acyl-CoA synthetases (AMP-forming)/AMP-acid ligases II [K01897; EC 6.2.1.3]
* KTR9_1919: Long-chain acyl-CoA synthetases (AMP-forming) [K01897; EC 6.2.1.3]
* KTR9_2793: Acyl-CoA synthetases (AMP-forming)/AMP-acid ligases II [K01897; EC 6.2.1.3]
* KTR9_3036: Long-chain acyl-CoA synthetases (AMP-forming) [K01897; EC 6.2.1.3]
* KTR9_3191: Acyl-CoA synthetases (AMP-forming)/AMP-acid ligases II [K01897; EC 6.2.1.3]
* KTR9_0415: cAMP-binding protein - catabolite gene activator and regulatory subunit of cAMP-dependent protein kinase [K10914]
* KTR9_1952: mannan endo-1,4-beta-mannosidase [K01218; EC 3.2.1.78]
* KTR9_2273: putative diaminohydroxyphosphoribosylaminopyrimidine deaminase, riboflavin biosynthesis [K11752; EC 3.5.4.26, 1.1.1.193]
* KTR9_0257: ABC-type dipeptide transport system, periplasmic component [K02035]
* KTR9_0268: ABC-type dipeptide transport system, periplasmic component [K02035]
* KTR9_0618: ABC-type dipeptide transport system, periplasmic component [K02035]
* KTR9_2223: ABC-type dipeptide transport system, periplasmic component [K02035]
* KTR9_2577: ABC-type dipeptide transport system, periplasmic component [K02035]
* KTR9_2905: ABC-type dipeptide transport system, periplasmic component [K02035]
* KTR9_4078: ABC-type dipeptide transport system, periplasmic component [K02035]
* KTR9_4390: ABC-type dipeptide transport system, periplasmic component [K02035]
* KTR9_0259: ABC-type dipeptide/oligopeptide/nickel transport systems, permease component [K02033]
* KTR9_0267: ABC-type dipeptide/oligopeptide/nickel transport systems, permease component [K02033]
* KTR9_0617: ABC-type dipeptide/oligopeptide/nickel transport systems, permease component [K02033]
* KTR9_2576: ABC-type dipeptide/oligopeptide/nickel transport systems, permease component [K02033]
* KTR9_2904: ABC-type dipeptide/oligopeptide/nickel transport systems, permease component [K02033]
* KTR9_4077: ABC-type dipeptide/oligopeptide/nickel transport systems, permease component [K02033]
* KTR9_4389: ABC-type dipeptide/oligopeptide/nickel transport systems, permease component [K02033]
* KTR9_0266: ABC-type uncharacterized transport system, duplicated ATPase component [K02031]
* KTR9_0616: ABC-type dipeptide/oligopeptide/nickel transport systems, permease component [K02034]
* KTR9_2903: ABC-type dipeptide/oligopeptide/nickel transport systems, permease component [K02034]
* KTR9_4076: ABC-type dipeptide/oligopeptide/nickel transport systems, permease component [K02034]
* KTR9_4388: ABC-type dipeptide/oligopeptide/nickel transport systems, permease component [K02034]
* KTR9_0615: ABC-type uncharacterized transport system, duplicated ATPase component [K02031]
* KTR9_2574: ATPase component of various ABC-type transport systems, containing duplicated ATPase [K02031]
* KTR9_2902: ABC-type dipeptide/oligopeptide/nickel transport system, ATPase component [K02031]
* KTR9_4075: ABC-type uncharacterized transport system, duplicated ATPase component [K02031]
* KTR9_4387: ATPase component of various ABC-type transport systems, containing duplicated ATPase [K02031]
* KTR9_2901: ABC-type oligopeptide transport system, ATPase component [K02032]
* KTR9_4757: Preprotein translocase subunit YidC [K03217]
* KTR9_0971: preprotein translocase, SecE subunit [K03073]
* KTR9_2285: hypothetical protein [K03075]
* KTR9_3650: Preprotein translocase subunit SecY [K03076]
* KTR9_2220: preprotein translocase subunit YajC [K03210]
* KTR9_2652: Preprotein translocase subunit SecA (ATPase, RNA helicase) [K03070; EC 7.4.2.8]
* KTR9_3607: Preprotein translocase subunit SecA (ATPase, RNA helicase) [K03070; EC 7.4.2.8]
* KTR9_2008: Signal recognition particle GTPase [K03110]
* KTR9_2012: Signal recognition particle GTPase [K03106; EC 3.6.5.4]
